54006.4 (emmamglass/ProbioticsAndWomensHealth): Aminobenzoate degradation
Organism: Aedoeadaptatus ivorii
3 reactions and 7 genes.
The model file names no subsystems; reactions are grouped by the subsystem or pathway that their identifiers have in BiGG, VMH, KEGG or MetaCyc, so a group may be only a fragment of its pathway.
The model names genes by KEGG entries, such as piv:NCTC13079_01359. These are probably homologs, not this organism's own genes.

- Benzamide + H2O → Benzoate + NH3 in the cytosol. Acylamide aminohydrolase (EC 3.5.1.4), encoded by piv:NCTC13079_01359 or pjd:Pjdr2_0528 or piv:NCTC13079_00465 or paen:P40081_08400 or lagg:B0E33_10030.
- Vanillin + H2O + NAD ⇌ Vanillate + NADH + 2 H+ in the cytosol. vanillin:NAD oxidoreductase (EC 1.2.1.67), encoded by pstg:E8M01_18255.
- NADH + O2 + H+ + Vanillate → Protocatechuate + H2O + NAD + Formaldehyde in the cytosol. vanillate:oxygen oxidoreductase (demethylating) (EC 1.14.13.82), encoded by scl:sce6968.